L-valine biosynthesis in Rufibacter latericius

Class: Amino-acid biosynthesis. Proteins placed by automatic annotation (unreviewed entries).

Sub-pathway: L-valine from pyruvate
Step 1 of 4: acetolactate synthase (EC 2.2.1.6). Genes: ilvN (EFB08_22545, A0A3M9M8X3), ilvB (EFB08_22540, A0A3M9M9P0)
  2 pyruvate + H(+) = (2S)-2-acetolactate + CO2 [RHEA:25249]
Step 3 of 4: dihydroxy-acid dehydratase (EC 4.2.1.9). Genes: ilvD (EFB08_22535, A0A3M9M8N8)
  (2R)-2,3-dihydroxy-3-methylbutanoate = 3-methyl-2-oxobutanoate + H2O [RHEA:24809]
  (2R,3R)-2,3-dihydroxy-3-methylpentanoate = (S)-3-methyl-2-oxopentanoate + H2O [RHEA:27694]
Step 4 of 4: branched-chain-amino-acid transaminase (EC 2.6.1.42). Genes: EFB08_00985 (A0A3M9N005)
  L-isoleucine + 2-oxoglutarate = (S)-3-methyl-2-oxopentanoate + L-glutamate [RHEA:24801]
  L-valine + 2-oxoglutarate = 3-methyl-2-oxobutanoate + L-glutamate [RHEA:24813]
  L-leucine + 2-oxoglutarate = 4-methyl-2-oxopentanoate + L-glutamate [RHEA:18321]

Not placed at a step:
Other members. Genes: ilvC (EFB08_22550, A0A3M9M9S7)
